# Riboflavin metabolism - Labrenzia sp. THAF35
KEGG pathway labt00740
Organism: Labrenzia sp. THAF35 (Prokaryotes > Bacteria > Alphaproteobacteria > Labrenzia)
Genes are placed on KEGG's reference pathway by orthology. The organism may not use every step.
Class: Metabolism > Metabolism of cofactors and vitamins

Riboflavin biosynthesis, plants and bacteria, GTP => riboflavin/FMN/FAD (module M00125, partly present):
Step 1: GTP => 2,5-Diamino-6-(5-phospho-D-ribosylamino)pyrimidin-4(3H)-one. GTP + 4 H2O <=> Formate + 2,5-Diamino-6-(5-phospho-D-ribosylamino)pyrimidin-4(3H)-one + 2 Orthophosphate (R00425, EC 3.5.4.25). Catalysed by 3,4-dihydroxy 2-butanone 4-phosphate synthase / GTP cyclohydrolase II: ribBA (FIU93_28685).
Step 2: 2,5-Diamino-6-(5-phospho-D-ribosylamino)pyrimidin-4(3H)-one => 5-Amino-6-(5'-phosphoribosylamino)uracil. 2,5-Diamino-6-(5-phospho-D-ribosylamino)pyrimidin-4(3H)-one + H2O <=> 5-Amino-6-(5'-phosphoribosylamino)uracil + Ammonia (R03459, EC 3.5.4.26). Catalysed by diaminohydroxyphosphoribosylaminopyrimidine deaminase / 5-amino-6-(5-phosphoribosylamino)uracil reductase: ribD2 (FIU93_24685).
Step 3: 5-Amino-6-(5'-phosphoribosylamino)uracil => 5-Amino-6-(5'-phospho-D-ribitylamino)uracil. 5-Amino-6-(5'-phospho-D-ribitylamino)uracil + NADP+ <=> 5-Amino-6-(5'-phosphoribosylamino)uracil + NADPH + H+ (R03458, EC 1.1.1.193). Catalysed by diaminohydroxyphosphoribosylaminopyrimidine deaminase / 5-amino-6-(5-phosphoribosylamino)uracil reductase: ribD2.
Step 4: 5-Amino-6-(5'-phospho-D-ribitylamino)uracil => 5-Amino-6-(1-D-ribitylamino)uracil. Reaction R07280. No gene is listed for this step.
Step 5: New starting compound: D-Ribulose 5-phosphate => L-3,4-Dihydroxybutan-2-one 4-phosphate. D-Ribulose 5-phosphate <=> L-3,4-Dihydroxybutan-2-one 4-phosphate + Formate (R07281, EC 4.1.99.12). Catalysed by 3,4-dihydroxy 2-butanone 4-phosphate synthase / GTP cyclohydrolase II: ribBA.
Step 6: 5-Amino-6-(1-D-ribitylamino)uracil + L-3,4-Dihydroxybutan-2-one 4-phosphate => 6,7-Dimethyl-8-(D-ribityl)lumazine. 5-Amino-6-(1-D-ribitylamino)uracil + L-3,4-Dihydroxybutan-2-one 4-phosphate <=> 6,7-Dimethyl-8-(D-ribityl)lumazine + 2 H2O + Orthophosphate (R04457, EC 2.5.1.78). Catalysed by 6,7-dimethyl-8-ribityllumazine synthase: ribH1 (FIU93_24675).
Step 7: 6,7-Dimethyl-8-(D-ribityl)lumazine => Riboflavin. 2 6,7-Dimethyl-8-(D-ribityl)lumazine <=> Riboflavin + 5-Amino-6-(1-D-ribitylamino)uracil (R00066, EC 2.5.1.9). Catalysed by riboflavin synthase: ribE (FIU93_24680).
Step 8: Riboflavin => FMN. ATP + Riboflavin <=> ADP + FMN (R00549, EC 2.7.1.26). Catalysed by riboflavin kinase / FMN adenylyltransferase: ribF (FIU93_00900).
Step 9: FMN => FAD. ATP + FMN <=> Diphosphate + FAD (R00161, EC 2.7.7.2). Catalysed by riboflavin kinase / FMN adenylyltransferase: ribF.

Further reactions:
FMN => Reduced FMN. Reduced FMN + NAD+ <=> FMN + NADH + H+ (R05705, EC 1.5.1.42). Catalysed by sulfoquinovose monooxygenase component: C1-hpah (FIU93_24990).
Reduced FMN => Dimethylbenzimidazole. Reduced FMN + Oxygen <=> Dimethylbenzimidazole + D-Erythrose 4-phosphate + H2O (R09083, EC 1.13.11.79). Catalysed by 5,6-dimethylbenzimidazole synthase: FIU93_12910.
Dimethylallyl phosphate + Reduced FMN => Prenylated FMNH2. Dimethylallyl phosphate + Reduced FMN <=> Prenylated FMNH2 + Orthophosphate (R11225, EC 2.5.1.129). Catalysed by flavin prenyltransferase: bsdB (FIU93_29405).
Prenol => Dimethylallyl phosphate. Prenol + ATP <=> Dimethylallyl phosphate + ADP (R12897, EC 2.7.1.-). Catalysed by hydroxyethylthiazole kinase: thiM (FIU93_15585).

Compounds on the reference map, across all species:
FAD; GTP; FMN; D-Ribulose 5-phosphate; Dimethylallyl diphosphate; Riboflavin; Ribitol; Reduced riboflavin; 5-Amino-6-(5'-phosphoribosylamino)uracil; 2,5-Diamino-6-(5-phospho-D-ribosylamino)pyrimidin-4(3H)-one; FADH2; Prenol; Lumichrome; Reduced FMN; Dimethylbenzimidazole; 6,7-Dimethyl-8-(D-ribityl)lumazine; 5-Amino-6-(5'-phospho-D-ribitylamino)uracil; 5-Amino-6-(1-D-ribitylamino)uracil; 7-Hydroxy-6-methyl-8-ribityllumazine; L-3,4-Dihydroxybutan-2-one 4-phosphate; 2-Amino-5-formylamino-6-(5-phospho-D-ribosylamino)pyrimidin-4(3H)-one; 2,5-Diamino-6-(5-phospho-D-ribitylamino)pyrimidin-4(3H)-one; Dimethylallyl phosphate; Prenylated FMNH2

Related pathways:
Pentose phosphate pathway; Pentose and glucuronate interconversions; Purine metabolism; Porphyrin metabolism; Terpenoid backbone biosynthesis
